L-lysine biosynthesis via DAP pathway in Enterococcus aquimarinus

Class: Amino-acid biosynthesis. Proteins placed by automatic annotation (unreviewed entries).

Sub-pathway: (S)-tetrahydrodipicolinate from L-aspartate
Step 1 of 4: aspartate kinase (EC 2.7.2.4). Genes: RU93_GL001579 (A0A1L8QVV0)
  L-aspartate + ATP = 4-phospho-L-aspartate + ADP [RHEA:23776]
Step 2 of 4: aspartate-semialdehyde dehydrogenase (EC 1.2.1.11). Genes: asd (RU93_GL001320, A0A1L8QN44)
  L-aspartate 4-semialdehyde + phosphate + NADP(+) = 4-phospho-L-aspartate + NADPH + H(+) [RHEA:24284]
Step 3 of 4: 4-hydroxy-tetrahydrodipicolinate synthase (EC 4.3.3.7). Genes: dapA (RU93_GL002090, A0A1L8QSZ5)
  L-aspartate 4-semialdehyde + pyruvate = (2S,4S)-4-hydroxy-2,3,4,5-tetrahydrodipicolinate + H2O + H(+) [RHEA:34171]
Step 4 of 4: 4-hydroxy-tetrahydrodipicolinate reductase (EC 1.17.1.8). Genes: dapB (RU93_GL002089, A0A1L8QSS6)
  (S)-2,3,4,5-tetrahydrodipicolinate + NADP(+) + H2O = (2S,4S)-4-hydroxy-2,3,4,5-tetrahydrodipicolinate + NADPH + H(+) [RHEA:35331]
  (S)-2,3,4,5-tetrahydrodipicolinate + NAD(+) + H2O = (2S,4S)-4-hydroxy-2,3,4,5-tetrahydrodipicolinate + NADH + H(+) [RHEA:35323]

Sub-pathway: DL-2,6-diaminopimelate from (S)-tetrahydrodipicolinate
Step 1 of 1: diaminopimelate dehydrogenase (EC 1.4.1.16). Genes: RU93_GL001635 (A0A1L8QUF9)
  meso-2,6-diaminopimelate + NADP(+) + H2O = (S)-2-amino-6-oxoheptanedioate + NH4(+) + NADPH + H(+) [RHEA:13561]

Sub-pathway: L-lysine from DL-2,6-diaminopimelate
Step 1 of 1: diaminopimelate decarboxylase (EC 4.1.1.20). Genes: lysA (RU93_GL002091, A0A1L8QSS4)
  meso-2,6-diaminopimelate + H(+) = L-lysine + CO2 [RHEA:15101]
